L-homocysteine biosynthesis in Roseicella frigidaeris

Class: Amino-acid biosynthesis. Proteins placed by automatic annotation (unreviewed entries).

Sub-pathway: L-homocysteine from S-adenosyl-L-homocysteine
Step 1 of 1: adenosylhomocysteinase (EC 3.13.2.1). Genes: ahcY (DOO78_07705, A0A327M9N1)
  S-adenosyl-L-homocysteine + H2O = L-homocysteine + adenosine [RHEA:21708]
